Organism: Asparagus officinalis
Source: MapMan bin assignment (PLAZA 5.0)

Genes assigned to this bin (3):
- evm.TU.AsparagusV1_05.667.V1.1
- evm.TU.AsparagusV1_06.382.V1.1
- evm.TU.AsparagusV1_08.2658.V1.1

MapMan bin: RNA processing > mRNA sequestration > mRNA-binding regulatory factor (UBP1)
Identifier: 16.8.3
Parent bin: RNA processing > mRNA sequestration
